Pathway: Vancomycin resistance - Pseudoalteromonas maricaloris DSM 15914
KEGG pathway pmaz01502
Organism: Pseudoalteromonas maricaloris DSM 15914 (Prokaryotes > Bacteria > other Gammaproteobacteria > Pseudoalteromonas)
Genes are placed on KEGG's reference pathway by orthology. The organism may not use every step.
Class: Human Diseases > Drug resistance: antimicrobial

## Genes
R5H13_02490: D-alanine--D-alanine ligase [K01921; EC 6.3.2.4]
alr (R5H13_02100): alanine racemase [K01775; EC 5.1.1.1]
alr (R5H13_02825): alanine racemase [K01775; EC 5.1.1.1]
murF (R5H13_02460): UDP-N-acetylmuramoyl-tripeptide--D-alanyl-D-alanine ligase [K01929; EC 6.3.2.10]
mraY (R5H13_02465): phospho-N-acetylmuramoyl-pentapeptide-transferase [K01000; EC 2.7.8.13]
murG (R5H13_02480): undecaprenyldiphospho-muramoylpentapeptide beta-N-acetylglucosaminyltransferase [K02563; EC 2.4.1.227]
